Folate Metabolism in Loktanella pyoseonensis DSM 21424
Subsystem of EMBL GEMs Loktanella pyoseonensis DSM 21424, a genome-scale metabolic model of Loktanella pyoseonensis DSM 21424. It holds 11 reactions and 10 genes.
The model file names no subsystems; reactions are grouped by the subsystem or pathway that their identifiers have in BiGG, VMH, KEGG or MetaCyc, so a group may be only a fragment of its pathway.

1. Glycolaldehyde dehydrogenase, EC 1.2.1.21
   Glycolaldehyde + H2O + NAD+ → Glycolate + 2 H+ + NADH  (cytosol)
   Genes: WP_090113882.1 or WP_090115084.1

2. 2-amino-4-hydroxy-6-hydroxymethyldihydropteridine diphosphokinase
   ATP + 2 Amino 4 hydroxy 6 hydroxymethyl 7 8 dihydropteridine → AMP + H+ + 2 Amino 4 hydroxy 6 hydroxymethyl 7 8 dihydropteridine diphosphate  (cytosol)
   Genes: WP_090111662.1

3. Dihydropteroate synthase, EC 2.5.1.15
   4-Aminobenzoate + 2 Amino 4 hydroxy 6 hydroxymethyl 7 8 dihydropteridine diphosphate → Dihydropteroate + Diphosphate  (cytosol)
   Genes: WP_090111132.1 or WP_090111662.1

4. Methylenetetrahydrofolate dehydrogenase (NADP), EC 1.5.1.5
   5,10-Methylenetetrahydrofolate + NADP+ ⇌ 5,10-Methenyltetrahydrofolate + NADPH  (cytosol)
   Genes: WP_090111232.1

5. Methenyltetrahydrofolate cyclohydrolase, EC 3.5.4.9
   H2O + 5,10-Methenyltetrahydrofolate ⇌ 10-Formyltetrahydrofolate + H+  (cytosol)
   Genes: WP_090111228.1 or WP_090111232.1

6. Formyltetrahydrofolate deformylase, EC 3.5.1.10
   10-Formyltetrahydrofolate + H2O → Formate + H+ + 5,6,7,8-Tetrahydrofolate  (cytosol)
   Genes: WP_090114163.1

7. Formate-tetrahydrofolate ligase, EC 6.3.4.3
   ATP + Formate + 5,6,7,8-Tetrahydrofolate → 10-Formyltetrahydrofolate + ADP + Phosphate  (cytosol)
   Genes: WP_090111228.1

8. Tetrahydrofolate aminomethyltransferase, EC 2.1.2.10
   H2O + 5,10-Methenyltetrahydrofolate → 5-Formyltetrahydrofolate + H+  (cytosol)
   Genes: WP_090112992.1

9. 5 formethyltetrahydrofolate cyclo ligase, EC 6.3.3.2
   5-Formyltetrahydrofolate + ATP → ADP + 5,10-Methenyltetrahydrofolate + Phosphate  (cytosol)
   Genes: WP_090111378.1

10. 5,10-methylenetetrahydrofolate reductase (NADH), EC 1.5.1.20
   2 H+ + 5,10-Methylenetetrahydrofolate + NADH → 5-Methyltetrahydrofolate + NAD+  (cytosol)
   Genes: WP_090110883.1

11. 5,10-methylenetetrahydrofolate reductase (NADH), EC 1.5.1.20
   H+ + 5,10-Methylenetetrahydrofolate + NADH → 5-Methyltetrahydrofolate + NAD+  (cytosol)
   Genes: WP_090110883.1